Organism: Tursiops truncatus. Proteins placed by automatic annotation (unreviewed entries).

Member: phosphoenolpyruvate carboxykinase (GTP) (EC 4.1.1.32). Genes: PCK2 (A0A6J3QXR1)
  oxaloacetate + GTP = phosphoenolpyruvate + GDP + CO2 [RHEA:10388]
  L-seryl-[protein] + GTP = O-phospho-L-seryl-[protein] + GDP + H(+) [RHEA:64020]
Member: fructose-bisphosphatase (EC 3.1.3.11). Genes: FBP1 (A0A2U3V4V8), FBP2 (A0A2U3V595)
  beta-D-fructose 1,6-bisphosphate + H2O = beta-D-fructose 6-phosphate + phosphate [RHEA:11064]
Member: glucose-6-phosphatase (EC 3.1.3.9). Genes: G6PC2 (A0A2U3V6F9), G6PC1 (A0A2U3V9Y5)
  D-glucose 6-phosphate + H2O = D-glucose + phosphate [RHEA:16689]
Member: triose-phosphate isomerase (EC 5.3.1.1); methylglyoxal synthase (EC 4.2.3.3). Genes: TPI1 (A0A6J3S985)
  D-glyceraldehyde 3-phosphate = dihydroxyacetone phosphate [RHEA:18585]
  dihydroxyacetone phosphate = methylglyoxal + phosphate [RHEA:17937]
Member: pyruvate carboxylase (EC 6.4.1.1). Genes: PC (A0A6J3RRR3)
  hydrogencarbonate + pyruvate + ATP = oxaloacetate + ADP + phosphate + H(+) [RHEA:20844]
Other members. Genes: G6PC3 (A0A6J3QP59)

Pathway: gluconeogenesis (carbohydrate biosynthesis) in Tursiops truncatus.
